Organism: Homo sapiens

Predicted complexes listed under this subunit:
[this subunit], PDCD2L, ZNF277 [hu.MAP3]
[this subunit], APLP2, PDCD2L, ZNF277 [hu.MAP3]
[this subunit], PDCD2L [hu.MAP, hu.MAP2, hu.MAP3]
[this subunit], PDCD2, PDCD2L, ZNF277, YBX2, ZNF711 [hu.MAP3]

Subunit: PRMT3